One subsystem of phaeogem Aureococcus anophagefferens, a genome-scale metabolic model of Aureococcus anophagefferens: 5 reactions and 8 genes.

1. RXN-19022
   γ-L-glutamyl 5-phosphate → 5-oxo-L-proline + phosphate + H+  (cytosol)

2. 5-Oxoproline amidohydrolase (ATP-hydrolysing)
   ATP + 5-oxo-L-proline + 2 H2O → H+ + L-glutamate + phosphate + ADP  (cytosol)
   Genes: (EGB08829) or (EGB06059)

3. glutaminyl-peptide cyclotransferase
   a [protein] with an N-terminal L-glutamine → a [protein] with an N-terminal 5-oxo-L-proline + ammonium  (cytosol)
   Genes: (EGB04911) or (EGB03101)

4. 5-oxoprolyl-peptidase
   a [protein] with an N-terminal 5-oxo-L-proline + H2O → 5-oxo-L-proline + a peptide  (cytosol)
   Genes: (EGB05536) or (EGB10764 and EGB07174) or (EGB06996)

5. RXN-19146
   a [protein] with an N-terminal L-glutamate → a [protein] with an N-terminal 5-oxo-L-proline + H2O  (cytosol)

Subsystem: 5-oxo-L-proline metabolism